A KEGG organism pathway
Organism: Cebus imitator (Panamanian white-faced capuchin) (Eukaryotes > Animals > Mammals > Primates)
Projected from a reference pathway through KEGG orthologs, so not all of it need apply to this organism.

Interactions and regulation (reference wiring, genes placed by orthology)
Key: -> activation, -| inhibition, => induced expression, =| repressed expression, --- binding, -+- dissociation, ..> indirect effect, -/- lost interaction, ... state change.
L-Glutamate -> GRM1; GRIA1/GRIA2/GRIA3
GRM1 -> GNAQ
GNAQ -> PLCB1 group (PLCB1, PLCB4, PLCB2, PLCB3)
PLCB1 group -> Diacylglycerol; D-myo-Inositol 1,4,5-trisphosphate
D-myo-Inositol 1,4,5-trisphosphate -> ITPR1/ITPR2/ITPR3
Diacylglycerol -> PRKCA/PRKCB/PRKCG
PRKCA/PRKCB/PRKCG -/- TRPC3
Calcium cation -> RYR1
ATXN2L group (ATXN2L, ATXN2, ATXN3L, ATXN3) -> ITPR1/ITPR2/ITPR3
PDYN -> GRIN1 group (GRIN1, GRIN2A, GRIN2B, GRIN2C, GRIN2D, GRIN3A, GRIN3B)
OMA1 -> OPA1
PRKCA/PRKCB/PRKCG -| TRPC3
SPTBN2 -| GRM1
ATXN3L/ATXN3 -| the complex of PSMA6 group (PSMA6, PSMA2, PSMA4, PSMA8, PSMA7, PSMA5, PSMA1, PSMA3, PSMB6, PSMB7, PSMB3, PSMB2, PSMB5, PSMB1, PSMB4, 108285593 [PSMA6], 108309687 [PSMA2], 108298796 [PSMA4], 108284787 [PSMB7], 108304855 [PSMB5]) + PSMC2 group (PSMC2, PSMC1, PSMC4, PSMC6, PSMC3, PSMC5, PSMD2, PSMD1, PSMD3, PSMD9, PSMD12, PSMD11, PSMD6, PSMD7, PSMD13, PSMD4, PSMD14, PSMD8, ADRM1, SEM1, 108298560 [PSMC2], 108298258 [PSMC1], 108301820 [PSMD12], 108282790 [PSMD4]) (indirect effect)
the complex of ERN1 + TRAF2 -> MAP3K5
MAP3K5 -> MAPK8/MAPK9/MAPK10
ATXN1/ATXN1L -| KAT5
the complex of KAT5 + RORA -/- ITPR1; ATP2A1/ATP2A2/108291736 [ATP2A]; TRPC3; SLC1A6; GRM1
AMBRA1 -> BECN1/BECN2 (phosphorylation)
ATXN3L/ATXN3 -/- BECN1/BECN2
PUM2/PUM1 -/- ATXN1/ATXN1L
MTOR -| ULK1/ULK2 (phosphorylation)
PIK3C3 -> 1-Phosphatidyl-1D-myo-inositol 3-phosphate
1-Phosphatidyl-1D-myo-inositol 3-phosphate -> WIPI1/WIPI2
ATG2B/ATG2A --- WIPI1/WIPI2
TBPL1/TBPL2/TBP -/- XBP1; MYOD1
TBPL1/TBPL2/TBP -| RBPJ/RBPJL; SP1; GTF2B; NFYA
RELN -> VLDLR
VLDLR --- DAB1
DAB1 -> PIK3CD group (PIK3CD, PIK3CA, PIK3CB, PIK3R2, PIK3R1, PIK3R3)
PIK3CD group -> AKT2/AKT1/AKT3

Genes
PIK3C3 (108305170): phosphatidylinositol 3-kinase catalytic subunit type 3 [K00914; EC 2.7.1.137]
PIK3CD (108286022): phosphatidylinositol 4,5-bisphosphate 3-kinase catalytic subunit delta isoform isoform X1 [K00922; EC 2.7.1.153]
PIK3CA (108287732): phosphatidylinositol 4,5-bisphosphate 3-kinase catalytic subunit alpha isoform [K00922; EC 2.7.1.153]
PIK3CB (108300786): phosphatidylinositol 4,5-bisphosphate 3-kinase catalytic subunit beta isoform isoform X1 [K00922; EC 2.7.1.153]
PIK3R2 (108284538): phosphatidylinositol 3-kinase regulatory subunit beta [K02649]
PIK3R1 (108295514): phosphatidylinositol 3-kinase regulatory subunit alpha isoform X1 [K02649]
PIK3R3 (108312772): phosphatidylinositol 3-kinase regulatory subunit gamma isoform X1 [K02649]
PRKCA (108281637): protein kinase C alpha type [K02677; EC 2.7.11.13]
PSMA1 (108302169): proteasome subunit alpha type-1 isoform X1 [K02725; EC 3.4.25.1]
PSMA2 (108292868): proteasome subunit alpha type-2 [K02726; EC 3.4.25.1]
108309687: proteasome subunit alpha type-2-like [K02726; EC 3.4.25.1]
PSMA3 (108306111): proteasome subunit alpha type-3 [K02727; EC 3.4.25.1]
PSMA4 (108296768): proteasome subunit alpha type-4 [K02728; EC 3.4.25.1]
108298796: proteasome subunit alpha type-4-like [K02728; EC 3.4.25.1]
PSMA5 (108283109): proteasome subunit alpha type-5 isoform X1 [K02729; EC 3.4.25.1]
108285593: proteasome subunit alpha type-6 [K02730; EC 3.4.25.1]
PSMA6 (108306058): proteasome subunit alpha type-6 [K02730; EC 3.4.25.1]
PSMA8 (108282361): proteasome subunit alpha-type 8 isoform X2 [K02731; EC 3.4.25.1]
PSMA7 (108285946): proteasome subunit alpha type-7 [K02731; EC 3.4.25.1]
PSMB1 (108295247): proteasome subunit beta type-1 [K02732; EC 3.4.25.1]
PSMB2 (108284382): proteasome subunit beta type-2 [K02734; EC 3.4.25.1]
PSMB3 (108281590): proteasome subunit beta type-3 [K02735; EC 3.4.25.1]
PSMB4 (108316429): proteasome subunit beta type-4 [K02736; EC 3.4.25.1]
108304855: proteasome subunit beta type-5-like [K02737; EC 3.4.25.1]
PSMB5 (108315265): proteasome subunit beta type-5 [K02737; EC 3.4.25.1]
PSMB6 (108281267): proteasome subunit beta type-6 isoform X1 [K02738; EC 3.4.25.1]
108284787: proteasome subunit beta type-7-like [K02739; EC 3.4.25.1]
PSMB7 (108317705): proteasome subunit beta type-7 [K02739; EC 3.4.25.1]
PSMD2 (108311077): 26S proteasome non-ATPase regulatory subunit 2 [K03028]
108282790: 26S proteasome regulatory subunit N10 [K03029]
PSMD4 (108316441): 26S proteasome non-ATPase regulatory subunit 4 isoform X2 [K03029]
PSMD14 (108317417): 26S proteasome non-ATPase regulatory subunit 14 [K03030]
PSMD8 (108287895): 26S proteasome non-ATPase regulatory subunit 8 [K03031]
PSMD1 (108304748): 26S proteasome non-ATPase regulatory subunit 1 [K03032]
PSMD3 (108281507): 26S proteasome non-ATPase regulatory subunit 3 [K03033]
108301820: 26S proteasome regulatory subunit N5 [K03035]
PSMD12 (108314101): 26S proteasome non-ATPase regulatory subunit 12 [K03035]
PSMD11 (108313687): 26S proteasome non-ATPase regulatory subunit 11 [K03036]
PSMD6 (108303512): 26S proteasome non-ATPase regulatory subunit 6 [K03037]
PSMD7 (108311781): 26S proteasome non-ATPase regulatory subunit 7 [K03038]
PSMD13 (108298295): 26S proteasome non-ATPase regulatory subunit 13 [K03039]
108298560: 26S proteasome regulatory subunit T1 [K03061]
PSMC2 (108300288): 26S proteasome regulatory subunit 7 [K03061]
108298258: 26S proteasome regulatory subunit T2 [K03062]
PSMC1 (108301412): 26S proteasome regulatory subunit 4 [K03062]
PSMC4 (108285679): 26S proteasome regulatory subunit 6B [K03063]
PSMC6 (108291927): 26S proteasome regulatory subunit 10B isoform X1 [K03064]
PSMC3 (108304839): 26S proteasome regulatory subunit 6A isoform X1 [K03065]
PSMC5 (108318267): 26S proteasome regulatory subunit 8 [K03066]
TBPL1 (108284001): TATA box-binding protein-like 1 [K03120]
TBPL2 (108294070): TATA box-binding protein-like 2 [K03120]
TBP (108295249): TATA-box-binding protein isoform X1 [K03120]
GTF2B (108284966): transcription initiation factor TFIIB [K03124]
TRAF2 (108287258): TNF receptor-associated factor 2 isoform X2 [K03173; EC 2.3.2.27]
CACNA1A (108281958): voltage-dependent calcium channel P/Q type alpha-1A [K04344]
MAP3K5 (108305646): mitogen-activated protein kinase kinase kinase 5 [K04426; EC 2.7.11.25]
MAPK8 (108286678): mitogen-activated protein kinase 8 isoform X1 [K04440; EC 2.7.11.24]
MAPK9 (108295228): mitogen-activated protein kinase 9 isoform X2 [K04440; EC 2.7.11.24]
MAPK10 (108315696): mitogen-activated protein kinase 10 isoform X1 [K04440; EC 2.7.11.24]
AKT2 (108285792): RAC-beta serine/threonine-protein kinase isoform X1 [K04456; EC 2.7.11.1]
AKT1 (108287186): RAC-alpha serine/threonine-protein kinase [K04456; EC 2.7.11.1]
AKT3 (108306856): RAC-gamma serine/threonine-protein kinase isoform X1 [K04456; EC 2.7.11.1]
GRM1 (108285804): metabotropic glutamate receptor 1 isoform X1 [K04603]
GNAQ (108314366): guanine nucleotide-binding protein G(q) subunit alpha [K04634]
SP1 (108284876): transcription factor Sp1 [K04684]
KCNC3 (108292000): potassium voltage-gated channel Shaw-related subfamily C member 3 [K04889]
KCND3 (108301222): potassium voltage-gated channel Shal-related subfamily D member 3 [K04893]
ITPR1 (108292033): inositol 1,4,5-trisphosphate receptor type 1 isoform X1 [K04958]
ITPR2 (108288162): inositol 1,4,5-trisphosphate receptor type 2 isoform X1 [K04959]
ITPR3 (108300031): inositol 1,4,5-trisphosphate receptor type 3 isoform X3 [K04960]
RYR1 (108287888): ryanodine receptor 1 isoform X5 [K04961]
TRPC3 (108281891): transient receptor potential cation channel subfamily C member 3 [K04966]
GRIA1 (108312558): glutamate receptor 1 isoform X1 [K05197]
GRIA2 (108302423): glutamate receptor 2 isoform X3 [K05198]
GRIA3 (108281822): glutamate receptor 3 isoform X1 [K05199]
GRIN1 (108287252): glutamate receptor ionotropic, NMDA 1 isoform X1 [K05208]
GRIN2A (108308002): glutamate receptor ionotropic, NMDA 2A isoform X1 [K05209]
GRIN2B (108304131): glutamate receptor ionotropic, NMDA 2B [K05210]
GRIN2C (108309377): glutamate receptor ionotropic, NMDA 2C isoform X3 [K05211]
GRIN2D (108283875): glutamate receptor ionotropic, NMDA 2D [K05212]
GRIN3A (108303843): glutamate receptor ionotropic, NMDA 3A [K05213]
GRIN3B (108293159): glutamate receptor ionotropic, NMDA 3B [K05214]
SLC1A6 (108297608): solute carrier family 1 (high affinity glutamate/aspartate transporter), member 6 [K05617]
108291736: sarcoplasmic/endoplasmic reticulum calcium ATPase 3 isoform X1 [K05853; EC 7.2.2.10]
ATP2A1 (108302209): sarcoplasmic/endoplasmic reticulum calcium ATPase 1 [K05853; EC 7.2.2.10]
ATP2A2 (108313503): sarcoplasmic/endoplasmic reticulum calcium ATPase 2 isoform X1 [K05853; EC 7.2.2.10]
PLCB1 (108300913): 1-phosphatidylinositol 4,5-bisphosphate phosphodiesterase beta-1 isoform X1 [K05858; EC 3.1.4.11]
PLCB4 (108300966): 1-phosphatidylinositol 4,5-bisphosphate phosphodiesterase beta-4 isoform X2 [K05858; EC 3.1.4.11]
PLCB2 (108306142): 1-phosphatidylinositol 4,5-bisphosphate phosphodiesterase beta-2 isoform X1 [K05858; EC 3.1.4.11]
PLCB3 (108310295): 1-phosphatidylinositol 4,5-bisphosphate phosphodiesterase beta-3 isoform X1 [K05858; EC 3.1.4.11]
VDAC1 (108307148): voltage-dependent anion-selective channel protein 1 [K05862]
SLC25A4 (108288126): solute carrier family 25 (mitochondrial adenine nucleotide translocator), member 4/5/6/31 [K05863]
SLC25A5 (108291057): solute carrier family 25 (mitochondrial adenine nucleotide translocator), member 4/5/6/31 [K05863]
SLC25A6 (108296379): solute carrier family 25 (mitochondrial adenine nucleotide translocator), member 4/5/6/31 [K05863]
108305541: solute carrier family 25 (mitochondrial adenine nucleotide translocator), member 4/5/6/31 [K05863]
108313779: solute carrier family 25 (mitochondrial adenine nucleotide translocator), member 4/5/6/31 [K05863]
SLC25A31 (108314044): solute carrier family 25 (mitochondrial adenine nucleotide translocator), member 4/5/6/31 [K05863]
108314920: solute carrier family 25 (mitochondrial adenine nucleotide translocator), member 4/5/6/31 [K05863]
108318293: solute carrier family 25 (mitochondrial adenine nucleotide translocator), member 4/5/6/31 [K05863]
RBPJ (108286958): recombining binding protein suppressor of hairless isoform X1 [K06053]
RBPJL (108313014): recombining binding protein suppressor of hairless-like protein [K06053]
RELN (108300364): reelin [K06249; EC 3.4.21.-]
ADRM1 (108285952): proteasomal ubiquitin receptor ADRM1 isoform X1 [K06691]
PSMD9 (108315147): 26S proteasome non-ATPase regulatory subunit 9 [K06693]
MTOR (108285700): serine/threonine-protein kinase mTOR [K07203; EC 2.7.11.1]
NFYA (108291383): nuclear transcription factor Y, alpha [K08064]
ULK2 (108293490): serine/threonine-protein kinase ULK2 isoform X1 [K08269; EC 2.7.11.1]
ATG13 (108304864): autophagy-related protein 13 isoform X1 [K08331]
PIK3R4 (108290361): phosphoinositide 3-kinase regulatory subunit 4 [K08333; EC 2.7.11.1]
BECN1 (108289803): beclin-1 isoform X1 [K08334]
BECN2 (108306883): beclin-2 [K08334]
RORA (108295939): RAR-related orphan receptor alpha [K08532]
108281951: cytochrome c [K08738]
108288191: cytochrome c [K08738]
108288636: cytochrome c [K08738]
108290168: cytochrome c [K08738]
108290453: cytochrome c [K08738]
108293847: cytochrome c [K08738]
108299683: cytochrome c [K08738]
108303234: cytochrome c [K08738]
108304381: cytochrome c [K08738]
108305303: cytochrome c [K08738]
108305848: cytochrome c [K08738]
108306377: cytochrome c [K08738]
108307291: cytochrome c [K08738]
108311641: cytochrome c [K08738]
108313879: cytochrome c [K08738]
ERN1 (108295573): serine/threonine-protein kinase/endoribonuclease IRE1 [K08852; EC 2.7.11.1, 3.1.26.-]
AFG3L2 (108282494): AFG3-like protein 2 [K08956; EC 3.4.24.-]
108292851: AFG3-like protein 1 [K08956; EC 3.4.24.-]
XBP1 (108283240): LOW QUALITY PROTEIN: X-box-binding protein 1 [K09027]
MYOD1 (108302265): myogenic factor 3 [K09064]
PPIF (108281367): peptidyl-prolyl cis-trans isomerase F, mitochondrial [K09565; EC 5.2.1.8]
SEM1 (108301852): 26S proteasome complex subunit SEM1 isoform X1 [K10881]
KAT5 (108310396): histone acetyltransferase KAT5 isoform X2 [K11304; EC 2.3.1.48]
ATXN3L (108289382): ataxin-3-like protein [K11863; EC 3.4.22.-]
ATXN3 (108316809): ataxin-3 [K11863; EC 3.4.22.-]
NOP56 (108286742): nucleolar protein 56 [K14564]
VDAC2 (108281215): voltage-dependent anion-selective channel protein 2 [K15040]
VDAC3 (108316189): voltage-dependent anion-selective channel protein 3 isoform X1 [K15041]
PDYN (108294033): proenkephalin-B [K15840]
OPA1 (108302921): dynamin-like 120 kDa protein, mitochondrial isoform X1 [K17079; EC 3.6.5.5]
RB1CC1 (108306695): RB1-inducible coiled-coil protein 1 isoform X1 [K17589]
TWNK (108306351): twinkle protein, mitochondrial isoform X1 [K17680; EC 5.6.2.3]
ATG14 (108294063): beclin 1-associated autophagy-related key regulator [K17889]
ATG2B (108304112): autophagy-related protein 2 homolog B isoform X1 [K17906]
ATG2A (108310270): autophagy-related protein 2 homolog A isoform X1 [K17906]
WIPI1 (108281663): WD repeat domain phosphoinositide-interacting protein 1 [K17908]
WIPI2 (108308095): WD repeat domain phosphoinositide-interacting protein 2 isoform X1 [K17908]
PUM2 (108302723): pumilio RNA-binding family [K17943]
PUM1 (108303905): pumilio RNA-binding family [K17943]
AMBRA1 (108304868): activating molecule in BECN1-regulated autophagy protein 1 isoform X1 [K17985]
ATXN10 (108304976): ataxin-10 [K19323]
BEAN1 (108288871): protein BEAN1 [K19324]
PRKCB (108308532): protein kinase C beta type isoform X1 [K19662; EC 2.7.11.13]
PRKCG (108282129): protein kinase C gamma type [K19663; EC 2.7.11.13]
108299074: autophagy-related protein 101 [K19730]
ATG101 (108316111): autophagy-related protein 101 [K19730]
VLDLR (108281419): very low-density lipoprotein receptor isoform X1 [K20053]
DAB1 (108314886): disabled homolog 1 [K20054]
CIC (108285726): capicua transcriptional repressor [K20225]
MCU (108296146): calcium uniporter protein, mitochondrial isoform X1 [K20858]
108300590: calcium uniporter protein, mitochondrial [K20858]
108285562: nuclear receptor-binding factor 2 [K21246]
108301025: nuclear receptor-binding factor 2 [K21246]
ULK1 (108292658): serine/threonine-protein kinase ULK1 [K21357; EC 2.7.11.1]
OMA1 (108314892): metalloendopeptidase OMA1, mitochondrial isoform X1 [K23010; EC 3.4.24.-]
ATXN1 (108298784): ataxin-1 [K23616]
ATXN1L (108311654): ataxin-1 [K23616]
ATXN2L (108302204): ataxin-2-like protein isoform X1 [K23625]
ATXN2 (108313775): ataxin-2 isoform X1 [K23625]
108284379: uncharacterized protein LOC108284379 [K23920]
119467517: fibroblast growth factor 14-like [K23920]
SPTBN2 (108310199): spectrin beta chain, non-erythrocytic 2 isoform X1 [K23932]

Name of this pathway: Spinocerebellar ataxia - Cebus imitator (Panamanian white-faced capuchin)
KEGG pathway cimi05017
Class: Human Diseases > Neurodegenerative disease

The autosomal dominant spinocerebellar ataxias (SCAs) are a group of progressive neurodegenerative diseases characterised by loss of balance and motor coordination due to the primary dysfunction of the cerebellum. Compelling evidence points to major aetiological roles for transcriptional dysregulation, protein aggregation and clearance, autophagy, the ubiquitin-proteasome system, alterations of calcium homeostasis, mitochondria defects, toxic RNA gain-of-function mechanisms and eventual cell death with apoptotic features of neurons during SCA disease progression.
